Clusters of the STRING functional association network
Organism: Aneurinibacillus aneurinilyticus ATCC 12856

Cobalamin transport, and Guanylyltransferase activity: cobD, cobS, ERI07704.1, ERI07706.1, cobQ
Porphyrin biosynthesis, and Cytochrome C assembly protein: hemA, ERI11563.1, hemC, ERI11565.1, ERI11566.1, hemL, ERI08142.1, ERI07708.1, hemL-2, ERI06655.1, ERI05191.1
Siroheme metabolic process, and Peptidyl-cysteine modification: hemC, ERI11565.1, ERI11566.1, ERI07708.1, ERI06655.1, ERI05191.1
ABC transporter, permease protein, BtuC-like, and Periplasmic binding protein: ERI11167.1, ERI11168.1, ERI11169.1, ERI11177.1, ERI11178.1, ERI11179.1, ERI11180.1, ERI11092.1, ERI11093.1, ERI11038.1, ERI11039.1, ERI11040.1, ERI11041.1, ERI10777.1, ERI10779.1, ERI10780.1, ERI07765.1, ERI07766.1, ERI07767.1, ERI07494.1, ERI06980.1, ERI06685.1, ERI06686.1, ERI06687.1, ERI06688.1, ERI06689.1, ERI03932.1
ABC transporter, permease protein, BtuC-like, and Periplasmic binding protein: ERI11167.1, ERI11168.1, ERI11169.1, ERI11177.1, ERI11178.1, ERI11179.1, ERI11180.1, ERI11092.1, ERI11093.1, ERI11038.1, ERI11039.1, ERI11040.1, ERI11041.1, ERI10777.1, ERI10779.1, ERI10780.1, ERI07765.1, ERI07766.1, ERI07767.1, ERI07494.1, ERI06980.1, ERI03932.1
ABC transporter, permease protein, BtuC-like, and Periplasmic binding protein: ERI11177.1, ERI11178.1, ERI11179.1, ERI11180.1, ERI11092.1, ERI11038.1, ERI11039.1, ERI11040.1, ERI11041.1, ERI10777.1, ERI10779.1, ERI10780.1, ERI07494.1, ERI06980.1
ABC transporter, permease protein, BtuC-like, and Periplasmic binding protein: ERI11177.1, ERI11178.1, ERI11179.1, ERI11180.1, ERI10777.1, ERI10779.1, ERI10780.1, ERI07494.1
Siderophore-dependent iron import into cell, and Periplasmic binding protein: ERI11092.1, ERI11038.1, ERI11039.1, ERI11040.1, ERI11041.1, ERI06980.1
Mixed, incl. DinB-like domain, and Pyridine nucleotide-disulphide oxidoreductase: ERI10019.1, ERI09474.1, bshC, ERI06264.1, ERI04085.1
Heme transport, and ABC transporter, permease protein, BtuC-like: ERI11093.1, ERI07765.1, ERI07766.1, ERI07767.1, ERI03932.1
ABC transporter, permease protein, BtuC-like, and Sodium:dicarboxylate symporter: ERI06685.1, ERI06686.1, ERI06687.1, ERI06688.1, ERI06689.1
Mixed, incl. Heme catabolic process, and Dimeric alpha-beta barrel: ERI11847.1, ERI10606.1, ERI10607.1, ERI08564.1, ERI05304.1, ERI05305.1
Mixed, incl. ABC transporter type 1, transmembrane domain MetI-like, and Ligand-gated channel activity: ERI11885.1, ERI11886.1, ERI11887.1, ERI11888.1, ERI11889.1, ERI11890.1, ERI11891.1, ERI11679.1, ERI11171.1, ERI11172.1, ERI11173.1, potA, ERI11175.1, ERI10971.1, ERI10972.1, ERI10973.1, ERI09893.1, ERI09738.1, ERI09739.1, ERI09740.1, ERI09041.1, ERI09077.1, ERI09078.1, ERI09079.1, ERI09080.1, ERI09081.1, ERI09082.1, ERI09083.1, ERI09097.1, ERI09098.1, ERI09099.1, ERI09100.1, ERI08732.1, ERI08313.1, ERI07670.1, ERI07633.1, ERI07634.1, ERI07635.1, ERI06909.1, ERI06166.1, ERI06167.1, ERI06168.1, ERI05572.1, ERI05573.1, ERI05574.1, ERI05575.1, ERI05576.1, ERI04469.1, ERI04470.1
Mixed, incl. ABC transporter type 1, transmembrane domain MetI-like, and TOBE domain: ERI11885.1, ERI11886.1, ERI11887.1, ERI11888.1, ERI11889.1, ERI11890.1, ERI11891.1, ERI11171.1, ERI11172.1, ERI11173.1, potA, ERI11175.1, ERI10971.1, ERI10972.1, ERI10973.1, ERI09077.1, ERI09078.1, ERI09079.1, ERI09080.1, ERI09081.1, ERI09082.1, ERI09083.1, ERI08732.1, ERI07633.1, ERI07634.1, ERI07635.1, ERI05572.1, ERI05574.1, ERI05575.1, ERI05576.1
Mixed, incl. ABC-type polyamine transporter activity, and Bacterial extracellular solute-binding protein: ERI11885.1, ERI11886.1, ERI11887.1, ERI11888.1, ERI11889.1, ERI11890.1, ERI11891.1, ERI11171.1, ERI11172.1, ERI11173.1, potA, ERI11175.1, ERI10971.1, ERI10972.1, ERI10973.1, ERI05572.1, ERI05574.1, ERI05575.1, ERI05576.1
Mixed, incl. Polyamine transport, and ABC-type polyamine transporter activity: ERI11171.1, ERI11172.1, ERI11173.1, potA, ERI11175.1, ERI10971.1, ERI10972.1, ERI10973.1, ERI05572.1, ERI05574.1, ERI05575.1, ERI05576.1
Polyamine transport, and Cupin 2, conserved barrel: ERI11171.1, ERI11172.1, ERI11173.1, potA, ERI11175.1
Mixed, incl. Bacterial extracellular solute-binding protein, and Type I phosphodiesterase / nucleotide pyrophosphatase: ERI11887.1, ERI11888.1, ERI11889.1, ERI11890.1, ERI11891.1
Protein folding, and ATP-dependent peptidase activity: ERI11576.1, clpP, clpX, ERI11555.1, lon, htpG, clpP-2, ERI10829.1, clpP-3, mecA, ERI09699.1, clpB, ftsH, groS, groL, ERI08619.1, ERI08532.1, hrcA, ERI07983.1, grpE, dnaK, dnaJ
Mixed, incl. ABC-type maltose transporter activity, and Bacterial extracellular solute-binding protein: ERI09080.1, ERI09081.1, ERI09082.1, ERI09083.1, ERI08732.1, ERI07633.1, ERI07634.1, ERI07635.1
Protein folding, and ClpA/B, conserved site 2: ERI11576.1, htpG, clpP-2, ERI10829.1, clpP-3, mecA, ERI09699.1, clpB, groS, groL, ERI08532.1, hrcA, ERI07983.1, grpE, dnaK, dnaJ
Ligand-gated channel activity, and Amino acid ABC transporter, permease protein, 3-TM domain: ERI11679.1, ERI09893.1, ERI09738.1, ERI09739.1, ERI09740.1, ERI09041.1, ERI09097.1, ERI09098.1, ERI09099.1, ERI09100.1, ERI08313.1, ERI07670.1, ERI06909.1, ERI06166.1, ERI06167.1, ERI06168.1, ERI04469.1, ERI04470.1
Ligand-gated channel activity, and Amino acid ABC transporter, permease protein, 3-TM domain: ERI09893.1, ERI09097.1, ERI09098.1, ERI09099.1, ERI09100.1, ERI07670.1, ERI06909.1, ERI06166.1, ERI06167.1, ERI06168.1, ERI04469.1, ERI04470.1
Ionotropic glutamate receptor, C-terminal, and Amino acid ABC transporter, permease protein, 3-TM domain: ERI09097.1, ERI09098.1, ERI09099.1, ERI09100.1, ERI06909.1
Unfolded protein binding, and Protein homodimerization activity: htpG, ERI10829.1, ERI09699.1, groS, groL, hrcA, ERI07983.1, grpE, dnaK, dnaJ
Protein folding chaperone, and DnaJ domain: htpG, ERI10829.1, ERI09699.1, groS, groL
Mixed, incl. NlpA lipoprotein, and Methionine transport: ERI10262.1, ERI10263.1, ERI10264.1, ERI09092.1, ERI09093.1, ERI09094.1, ERI09095.1, ERI09096.1, ERI07843.1, ERI07496.1, ERI06825.1, ERI06826.1, metN, ERI05596.1, ERI05597.1, ERI05307.1, ERI05308.1
Methionine transport, and NlpA lipoprotein: ERI10262.1, ERI10263.1, ERI10264.1, ERI07843.1, metN, ERI05597.1
Glycine betaine transport ATP-binding subunit, and ABC-type glycine betaine transport system, substrate-binding domain: ERI09092.1, ERI09094.1, ERI09095.1, ERI09096.1, ERI06825.1, ERI06826.1
Mixed, incl. Phosphate ion transport, and Polyphosphate kinase activity: ERI11560.1, ppk, ERI10975.1, ERI10976.1, ERI10977.1, menC, ERI10979.1, ERI10980.1, ERI10981.1, ERI10982.1, pstB, ERI11020.1, ERI10791.1, ERI10474.1, ERI10475.1, ERI10476.1, ERI10477.1, ERI10479.1, ERI10480.1, ERI10497.1, ERI10498.1, ERI09563.1, ERI06024.1, ERI06025.1, ERI06027.1
Mixed, incl. Phosphate ion transport, and Polyphosphate kinase activity: ERI11560.1, ppk, ERI10975.1, ERI10976.1, ERI10977.1, menC, ERI10979.1, ERI10980.1, ERI10981.1, ERI10982.1, pstB, ERI11020.1, ERI10791.1, ERI10477.1, ERI10497.1, ERI10498.1, ERI09563.1, ERI06024.1, ERI06025.1, ERI06027.1
Phosphate ion transport, and AmhX-like: ERI10975.1, ERI10976.1, ERI10977.1, menC, ERI10979.1, ERI10980.1, ERI10981.1, ERI10982.1, pstB, ERI11020.1, ERI10497.1, ERI10498.1, ERI09563.1
Phosphate transport: ERI10980.1, ERI10981.1, ERI10982.1, pstB, ERI09563.1
Mixed, incl. AmhX-like, and o-Succinylbenzoate synthase, MenC type 2: ERI10975.1, ERI10976.1, ERI10977.1, menC, ERI10979.1
Stress response: hrcA, ERI07983.1, grpE, dnaK, dnaJ
Mixed, incl. YugN-like family, and YtkA-like: ERI10474.1, ERI10475.1, ERI10476.1, ERI10479.1, ERI10480.1
Mixed, incl. HotDog domain superfamily, and Xenobiotic metabolic process: ERI11531.1, ERI11532.1, ERI11533.1, ERI11534.1, ERI11151.1, ERI10800.1, ERI10801.1, ERI10802.1, ERI10803.1, ERI10495.1, ERI10496.1, ERI10285.1, ERI10287.1, ERI10192.1, ERI10134.1, ERI10135.1, ERI10162.1, ERI10163.1, ERI10164.1, ERI10168.1, ERI10059.1, ERI10060.1, ERI10063.1, ERI10064.1, ERI10031.1, ERI10022.1, ERI10023.1, ERI08907.1, ERI08908.1, ERI08909.1, ERI08910.1, ERI08911.1, ERI08840.1, ERI08841.1, ERI08842.1, ERI08843.1, ERI08180.1, ERI08152.1, ERI08126.1, ERI08127.1, ERI08129.1, ERI08137.1, ERI07611.1, ERI07612.1, ERI07613.1, ERI07028.1, ERI06747.1, ERI06748.1, ERI06750.1, ERI05808.1, ERI03923.1, ERI03924.1, ERI03925.1, ERI03926.1, ERI03909.1
Mixed, incl. Phenylalanine metabolism, and Tetracyclin repressor-like, C-terminal domain superfamily: ERI11151.1, ERI10800.1, ERI10801.1, ERI10802.1, ERI10803.1, ERI10285.1, ERI10287.1, ERI10192.1, ERI10134.1, ERI10135.1, ERI10162.1, ERI10163.1, ERI10164.1, ERI10168.1, ERI10063.1, ERI10064.1, ERI08907.1, ERI08908.1, ERI08909.1, ERI08910.1, ERI08911.1, ERI08180.1, ERI08152.1, ERI08126.1, ERI08127.1, ERI08129.1, ERI08137.1, ERI07028.1, ERI06747.1, ERI06748.1, ERI06750.1, ERI05808.1, ERI03923.1, ERI03924.1, ERI03925.1, ERI03926.1
Mixed, incl. Phenylalanine metabolism, and Tetracyclin repressor-like, C-terminal domain superfamily: ERI10800.1, ERI10801.1, ERI10802.1, ERI10803.1, ERI10285.1, ERI10287.1, ERI10192.1, ERI10134.1, ERI10135.1, ERI10162.1, ERI10163.1, ERI10164.1, ERI10168.1, ERI08907.1, ERI08908.1, ERI08909.1, ERI08910.1, ERI08911.1, ERI08180.1, ERI08152.1, ERI08126.1, ERI08127.1, ERI08129.1, ERI08137.1, ERI07028.1, ERI06747.1, ERI06748.1, ERI06750.1, ERI05808.1
Mixed, incl. Xenobiotic metabolic process, and Phenylacetic acid degradation-related domain: ERI10800.1, ERI10801.1, ERI10802.1, ERI10803.1, ERI10285.1, ERI10287.1, ERI10134.1, ERI10135.1, ERI08907.1, ERI08908.1, ERI08909.1, ERI08910.1, ERI08911.1, ERI08180.1, ERI08152.1, ERI08126.1, ERI08127.1, ERI08129.1, ERI08137.1, ERI07028.1, ERI06747.1, ERI06748.1, ERI06750.1, ERI05808.1
